One subsystem of Path2Models BMID000000140710, a genome-scale metabolic model of Shigella boydii serotype 18 (strain CDC 3083-94 / BS512): 2 reactions and 3 genes.
The model assigns no subsystems; reactions are grouped by the KEGG pathway of their KEGG reaction, so a group may be only a fragment of its pathway. Arrows are two-way because the pipeline did not curate directions.

1. trans-3-Chloro-2-propene-1-ol:NAD+ oxidoreductase, EC 1.1.1.1
   H(+) + NADH(2-) + trans-3-Chloroallyl aldehyde ⇌ 3-chloroprop-2-en-1-ol + NAD(+)  (intracellular)
   Genes: SbBS512_E0271 or SbBS512_E1406 or SbBS512_E4004

2. cis-3-chloro-2-propene-1-ol:NAD+ oxidoreductase, EC 1.1.1.1
   H(+) + NADH(2-) + cis-3-Chloroallyl aldehyde ⇌ cis-3-chloroprop-2-en-1-ol + NAD(+)  (intracellular)
   Genes: SbBS512_E0271 or SbBS512_E1406 or SbBS512_E4004

Subsystem: Chloroalkane and chloroalkene degradation